UDP-alpha-D-glucuronate biosynthesis in Stenotrophomonas daejeonensis

Class: Nucleotide-sugar biosynthesis. Proteins placed by automatic annotation (unreviewed entries).

Sub-pathway: UDP-alpha-D-glucuronate from UDP-alpha-D-glucose
Step 1 of 1: UDP-glucose 6-dehydrogenase (EC 1.1.1.22). Genes: ABB34_02575 (A0A0R0ECG0)
  UDP-alpha-D-glucose + 2 NAD(+) + H2O = UDP-alpha-D-glucuronate + 2 NADH + 3 H(+) [RHEA:23596]
